Pathway: One carbon pool by folate - Anas platyrhynchos (mallard)
KEGG pathway apla00670
Organism: Anas platyrhynchos (mallard) (Eukaryotes > Animals > Birds > Anseriformes)
Derived from the reference map by orthology, which does not show that the pathway is active here.
Class: Metabolism > Metabolism of cofactors and vitamins

C1-unit interconversion, eukaryotes (module M00141, complete in this genome):
(1) Tetrahydrofolate <=> 5,10-Methylenetetrahydrofolate. 5,10-Methylenetetrahydrofolate + Glycine + H2O <=> Tetrahydrofolate + L-Serine (R00945, EC 2.1.2.1). Catalysed by glycine hydroxymethyltransferase: SHMT2 (101803642), SHMT1 (101802281).
(2) 5,10-Methylenetetrahydrofolate <=> 5,10-Methenyltetrahydrofolate. 5,10-Methylenetetrahydrofolate + NADP+ <=> 5,10-Methenyltetrahydrofolate + NADPH (R01220, EC 1.5.1.5). Catalysed by methylenetetrahydrofolate dehydrogenase (NADP+) / methenyltetrahydrofolate cyclohydrolase / formyltetrahydrofolate synthetase: MTHFD1 (101798457). Alternatively: 5,10-Methylenetetrahydrofolate + NAD+ <=> 5,10-Methenyltetrahydrofolate + NADH (R01218, EC 1.5.1.15). Catalysed by methylenetetrahydrofolate dehydrogenase(NAD+) / 5,10-methenyltetrahydrofolate cyclohydrolase: MTHFD2L (101797763), MTHFD2 (119713566).
(3) 5,10-Methenyltetrahydrofolate <=> 10-Formyltetrahydrofolate. 5,10-Methenyltetrahydrofolate + H2O <=> 10-Formyltetrahydrofolate + H+ (R01655, EC 3.5.4.9). Catalysed by methylenetetrahydrofolate dehydrogenase (NADP+) / methenyltetrahydrofolate cyclohydrolase / formyltetrahydrofolate synthetase: MTHFD1; methylenetetrahydrofolate dehydrogenase(NAD+) / 5,10-methenyltetrahydrofolate cyclohydrolase: MTHFD2L, MTHFD2.
(4) 10-Formyltetrahydrofolate <=> Tetrahydrofolate. Tetrahydrofolate + Formate + ATP <=> ADP + Orthophosphate + 10-Formyltetrahydrofolate (R00943, EC 6.3.4.3). Catalysed by methylenetetrahydrofolate dehydrogenase (NADP+) / methenyltetrahydrofolate cyclohydrolase / formyltetrahydrofolate synthetase: MTHFD1; monofunctional C1-tetrahydrofolate synthase, mitochondrial: MTHFD1L (101793128).

Further reactions:
* 5-Methyltetrahydrofolate <=> Tetrahydrofolate. 5-Methyltetrahydrofolate + L-Homocysteine <=> Tetrahydrofolate + L-Methionine (R00946, EC 2.1.1.13). Catalysed by 5-methyltetrahydrofolate--homocysteine methyltransferase: MTR (101793722).
* Tetrahydrofolate <=> 5,10-Methylenetetrahydrofolate. [Protein]-S8-aminomethyldihydrolipoyllysine + Tetrahydrofolate <=> Dihydrolipoylprotein + 5,10-Methylenetetrahydrofolate + Ammonia (R04125, EC 2.1.2.10). Catalysed by glycine cleavage system T protein (aminomethyltransferase): AMT (113845106).
* 5,10-Methylenetetrahydrofolate => 5-Methyltetrahydrofolate. 5-Methyltetrahydrofolate + NADP+ <=> 5,10-Methylenetetrahydrofolate + NADPH + H+ (R01224, EC 1.5.1.53). Catalysed by methylenetetrahydrofolate reductase (NADPH): MTHFR (101805333).
* 5,10-Methylenetetrahydrofolate <=> Dihydrofolate. dUMP + 5,10-Methylenetetrahydrofolate <=> Dihydrofolate + dTMP (R02101, EC 2.1.1.45). Catalysed by thymidylate synthase: TYMS (101800920).
* Dihydrofolate <=> Tetrahydrofolate. Tetrahydrofolate + NAD+ <=> Dihydrofolate + NADH + H+ (R00936, EC 1.5.1.3). Catalysed by dihydrofolate reductase: DHFR (101798012).
* Dihydrofolate <=> Tetrahydrofolate. Tetrahydrofolate + NADP+ <=> Dihydrofolate + NADPH + H+ (R00939, EC 1.5.1.3). Catalysed by dihydrofolate reductase: DHFR.
* 5,10-Methenyltetrahydrofolate => Folinic acid. Folinic acid <=> 5,10-Methenyltetrahydrofolate + H2O (R02300, EC 2.1.2.10). Catalysed by glycine cleavage system T protein (aminomethyltransferase): AMT.
* Folinic acid => 5,10-Methenyltetrahydrofolate. ATP + Folinic acid + H+ <=> ADP + Orthophosphate + 5,10-Methenyltetrahydrofolate (R02301, EC 6.3.3.2). Catalysed by 5-formyltetrahydrofolate cyclo-ligase: MTHFS (101800329).
* 5,10-Methenyltetrahydrofolate <=> 5-Formiminotetrahydrofolate. 5-Formiminotetrahydrofolate + H+ <=> 5,10-Methenyltetrahydrofolate + Ammonia (R02302, EC 4.3.1.4). Catalysed by glutamate formiminotransferase / formiminotetrahydrofolate cyclodeaminase: FTCD (101789783).
* 5-Formiminotetrahydrofolate <=> Tetrahydrofolate. 5-Formiminotetrahydrofolate + L-Glutamate <=> Tetrahydrofolate + N-Formimino-L-glutamate (R02287, EC 2.1.2.5). Catalysed by glutamate formiminotransferase / formiminotetrahydrofolate cyclodeaminase: FTCD.
* 5,10-Methenyltetrahydrofolate => Tetrahydrofolate. 5'-Phosphoribosylglycinamide + 5,10-Methenyltetrahydrofolate + H2O <=> 5'-Phosphoribosyl-N-formylglycinamide + Tetrahydrofolate (R04326, EC 2.1.2.2). Catalysed by phosphoribosylamine--glycine ligase / phosphoribosylglycinamide formyltransferase / phosphoribosylformylglycinamidine cyclo-ligase: GART (101803101), 101790581.
* Folinic acid => Tetrahydrofolate. Folinic acid + L-Glutamate <=> Tetrahydrofolate + N-Formyl-L-glutamate (R03189, EC 2.1.2.5). Catalysed by glutamate formiminotransferase / formiminotetrahydrofolate cyclodeaminase: FTCD.
* 10-Formyltetrahydrofolate => Tetrahydrofolate. 10-Formyltetrahydrofolate + NADP+ + H2O <=> Tetrahydrofolate + CO2 + NADPH + H+ (R00941, EC 1.5.1.6). Catalysed by formyltetrahydrofolate dehydrogenase: ALDH1L2 (101803074).
* 10-Formyltetrahydrofolate => Tetrahydrofolate. L-Methionyl-tRNA + 10-Formyltetrahydrofolate <=> Tetrahydrofolate + N-Formylmethionyl-tRNA (R03940, EC 2.1.2.9). Catalysed by methionyl-tRNA formyltransferase: MTFMT (101792465).
* 10-Formyltetrahydrofolate <=> Tetrahydrofolate. 10-Formyltetrahydrofolate + 5'-Phosphoribosylglycinamide <=> Tetrahydrofolate + 5'-Phosphoribosyl-N-formylglycinamide (R04325, EC 2.1.2.2). Catalysed by phosphoribosylamine--glycine ligase / phosphoribosylglycinamide formyltransferase / phosphoribosylformylglycinamidine cyclo-ligase: GART, 101790581.
* 10-Formyltetrahydrofolate <=> Tetrahydrofolate. 10-Formyltetrahydrofolate + 1-(5'-Phosphoribosyl)-5-amino-4-imidazolecarboxamide <=> Tetrahydrofolate + 1-(5'-Phosphoribosyl)-5-formamido-4-imidazolecarboxamide (R04560, EC 2.1.2.3). Catalysed by phosphoribosylaminoimidazolecarboxamide formyltransferase / IMP cyclohydrolase: ATIC (101800373).
* Folate => Tetrahydrofolate. Tetrahydrofolate + 2 NAD+ <=> Folate + 2 NADH + 2 H+ (R00937, EC 1.5.1.3). Catalysed by dihydrofolate reductase: DHFR.
* Folate => Tetrahydrofolate. Tetrahydrofolate + 2 NADP+ <=> Folate + 2 NADPH + 2 H+ (R00940, EC 1.5.1.3). Catalysed by dihydrofolate reductase: DHFR.
* Folate <=> Dihydrofolate. Dihydrofolate + NAD+ <=> Folate + NADH + H+ (R02235, EC 1.5.1.3). Catalysed by dihydrofolate reductase: DHFR.
* Folate <=> Dihydrofolate. Dihydrofolate + NADP+ <=> Folate + NADPH + H+ (R02236, EC 1.5.1.3). Catalysed by dihydrofolate reductase: DHFR.

Modules complete in this genome:
* Methionine degradation (M00035)
* C1-unit interconversion, eukaryotes (M00141)
* Cysteine biosynthesis, homocysteine + serine => cysteine (M00338)
* Betaine biosynthesis, choline => betaine (M00555)
* Glycine cleavage system (M00621)
* Betaine metabolism, animals, betaine => glycine (M00974)
